Protoporphyrin-IX biosynthesis in Nocardia ignorata

Class: Porphyrin-containing compound metabolism. Proteins placed by automatic annotation (unreviewed entries).

Sub-pathway: 5-aminolevulinate from L-glutamyl-tRNA(Glu)
Step 1 of 2: glutamyl-tRNA reductase (EC 1.2.1.70). Genes: hemA (DFR75_1011901, A0A4R6PWN6)
  (S)-4-amino-5-oxopentanoate + tRNA(Glu) + NADP(+) = L-glutamyl-tRNA(Glu) + NADPH + H(+) [RHEA:12344]
Step 2 of 2: glutamate-1-semialdehyde 2,1-aminomutase (EC 5.4.3.8). Genes: hemL (DFR75_1011891, A0A4R6PWM5)
  (S)-4-amino-5-oxopentanoate = 5-aminolevulinate [RHEA:14265]

Sub-pathway: coproporphyrinogen-III from 5-aminolevulinate
Step 1 of 4: porphobilinogen synthase (EC 4.2.1.24). Genes: DFR75_1011896 (A0A4R6PV84)
  2 5-aminolevulinate = porphobilinogen + 2 H2O + H(+) [RHEA:24064]
Step 4 of 4: uroporphyrinogen decarboxylase (EC 4.1.1.37). Genes: hemE (DFR75_101578, A0A4R6PRM5)
  uroporphyrinogen III + 4 H(+) = coproporphyrinogen III + 4 CO2 [RHEA:19865]
